Organism: Vibrio anguillarum. Proteins placed by automatic annotation (unreviewed entries).

Sub-pathway: acetoacetate and fumarate from L-phenylalanine
Step 1 of 6: phenylalanine 4-monooxygenase (EC 1.14.16.1). Genes: DYL72_17680 (A0A289GH16)
  (6R)-L-erythro-5,6,7,8-tetrahydrobiopterin + L-phenylalanine + O2 = (4aS,6R)-4a-hydroxy-L-erythro-5,6,7,8-tetrahydrobiopterin + L-tyrosine [RHEA:20273]

Pathway: L-phenylalanine degradation (amino-acid degradation) in Vibrio anguillarum.
